Organism: Caviibacterium pharyngocola. Proteins placed by automatic annotation (unreviewed entries).

Sub-pathway: L-homoserine from L-aspartate
Step 1 of 3: aspartate kinase (EC 2.7.2.4). Genes: CVP04_08565 (A0A2M8RUM2)
  L-aspartate + ATP = 4-phospho-L-aspartate + ADP [RHEA:23776]
Step 1 of 3: aspartate kinase (EC 2.7.2.4); homoserine dehydrogenase (EC 1.1.1.3). Genes: CVP04_08485 (A0A2M8RUM0)
  L-aspartate + ATP = 4-phospho-L-aspartate + ADP [RHEA:23776]
  L-homoserine + NAD(+) = L-aspartate 4-semialdehyde + NADH + H(+) [RHEA:15757]
  L-homoserine + NADP(+) = L-aspartate 4-semialdehyde + NADPH + H(+) [RHEA:15761]
Step 2 of 3: aspartate-semialdehyde dehydrogenase (EC 1.2.1.11). Genes: asd (CVP04_03015, A0A2M8RXK5)
  L-aspartate 4-semialdehyde + phosphate + NADP(+) = 4-phospho-L-aspartate + NADPH + H(+) [RHEA:24284]

Sub-pathway: L-methionine from L-homocysteine (MetE route)
Step 1 of 1: 5-methyltetrahydropteroyltriglutamate--homocysteine S-methyltransferase (EC 2.1.1.14). Genes: metE (CVP04_10990, A0A2M8RT67)
  5-methyltetrahydropteroyltri-L-glutamate + L-homocysteine = tetrahydropteroyltri-L-glutamate + L-methionine [RHEA:21196]

Sub-pathway: L-methionine from L-homocysteine (MetH route)
Step 1 of 1: methionine synthase (EC 2.1.1.13). Genes: CVP04_03090 (A0A2M8RXM0)
  (6S)-5-methyl-5,6,7,8-tetrahydrofolate + L-homocysteine = (6S)-5,6,7,8-tetrahydrofolate + L-methionine [RHEA:11172]

Sub-pathway: O-acetyl-L-homoserine from L-homoserine
Step 1 of 1: homoserine O-acetyltransferase (EC 2.3.1.31). Genes: metXA (CVP04_07165, A0A2M8RW64)
  L-homoserine + acetyl-CoA = O-acetyl-L-homoserine + CoA [RHEA:13701]

Pathway: L-methionine biosynthesis via de novo pathway (amino-acid biosynthesis) in Caviibacterium pharyngocola.
